Riboflavin biosynthesis in Microbacterium aurum

Class: Cofactor biosynthesis. Proteins placed by automatic annotation (unreviewed entries).

Sub-pathway: 2-hydroxy-3-oxobutyl phosphate from D-ribulose 5-phosphate
Step 1 of 1: 3,4-dihydroxy-2-butanone-4-phosphate synthase (EC 4.1.99.12); GTP cyclohydrolase II (EC 3.5.4.25). Genes: ribA (BOH66_13225, A0A1P8UAH2)
  D-ribulose 5-phosphate = (2S)-2-hydroxy-3-oxobutyl phosphate + formate + H(+) [RHEA:18457]
  GTP + 4 H2O = 2,5-diamino-6-hydroxy-4-(5-phosphoribosylamino)-pyrimidine + formate + 2 phosphate + 3 H(+) [RHEA:23704]

Sub-pathway: 5-amino-6-(D-ribitylamino)uracil from GTP
Step 2 of 4: diaminohydroxyphosphoribosylaminopyrimidine deaminase (EC 3.5.4.26); 5-amino-6-(5-phosphoribosylamino)uracil reductase (EC 1.1.1.193). Genes: BOH66_13215 (A0A1P8UAF2)
  2,5-diamino-6-hydroxy-4-(5-phosphoribosylamino)-pyrimidine + H2O + H(+) = 5-amino-6-(5-phospho-D-ribosylamino)uracil + NH4(+) [RHEA:21868]
  5-amino-6-(5-phospho-D-ribitylamino)uracil + NADP(+) = 5-amino-6-(5-phospho-D-ribosylamino)uracil + NADPH + H(+) [RHEA:17845]

Sub-pathway: riboflavin from 2-hydroxy-3-oxobutyl phosphate and 5-amino-6-(D-ribitylamino)uracil
Step 1 of 2: 6,7-dimethyl-8-ribityllumazine synthase (EC 2.5.1.78). Genes: ribH (BOH66_13230, A0A1P8UAF1)
  (2S)-2-hydroxy-3-oxobutyl phosphate + 5-amino-6-(D-ribitylamino)uracil = 6,7-dimethyl-8-(1-D-ribityl)lumazine + phosphate + 2 H2O + H(+) [RHEA:26152]
